Terpenoid backbone biosynthesis in Blautia faecis ERR2221099
Subsystem of AGORA2 Blautia faecis ERR2221099, a genome-scale metabolic model of Blautia faecis ERR2221099, version 2.01. It holds 14 reactions and 9 genes.

1. 1-deoxy-D-xylulose 5-phosphate synthase, EC 4.1.3.37
   Glyceraldehyde 3-phosphate + H+ + Pyruvate => CO2 + 1-deoxy-D-xylulose 5-phosphate  (cytosol)
   Genes: ERR2221099.contigs.RAST.CDS.3389

2. 1-deoxy-D-xylulose reductoisomerase, reversible, EC 1.1.1.267
   1-deoxy-D-xylulose 5-phosphate + H+ + NADPH <=> 2-C-methyl-D-erythritol 4-phosphate + NADP+  (cytosol)
   Genes: ERR2221099.contigs.RAST.CDS.346

3. 2-C-methyl-D-erythritol 4-phosphate cytidylyltransferase, EC 2.7.7.60
   2-C-methyl-D-erythritol 4-phosphate + CTP + H+ => 4-(cytidine 5-diphospho)-2-C-methyl-D-erythritol + Diphosphate  (cytosol)
   Genes: ERR2221099.contigs.RAST.CDS.449

4. 4-(cytidine 5-diphospho)-2-C-methyl-D-erythritol kinase, EC 2.7.1.148
   4-(cytidine 5-diphospho)-2-C-methyl-D-erythritol + ATP => 2-phospho-4-(cytidine 5-diphospho)-2-C-methyl-D-erythritol + ADP + H+  (cytosol)
   Genes: ERR2221099.contigs.RAST.CDS.2228

5. 2-C-methyl-D-erythritol 2,4-cyclodiphosphate synthase, EC 4.6.1.12
   2-phospho-4-(cytidine 5-diphospho)-2-C-methyl-D-erythritol => 2-C-methyl-D-erythritol 2,4-cyclodiphosphate + CMP  (cytosol)
   Genes: ERR2221099.contigs.RAST.CDS.2609

6. 2C-methyl-D-erythritol 2,4 cyclodiphosphate dehydratase, EC 1.17.7.1
   2-C-methyl-D-erythritol 2,4-cyclodiphosphate + NADH => 1-hydroxy-2-methyl-2-(E)-butenyl 4-diphosphate + H2O + NAD+  (cytosol)
   Genes: ERR2221099.contigs.RAST.CDS.851

7. 1-hydroxy-2-methyl-2-(E)-butenyl 4-diphosphate reductase (dmpp), EC 1.17.1.2
   1-hydroxy-2-methyl-2-(E)-butenyl 4-diphosphate + H+ + NADH => Dimethylallyl diphosphate + H2O + NAD+  (cytosol)
   Genes: ERR2221099.contigs.RAST.CDS.2780 or ERR2221099.contigs.RAST.CDS.2781

8. 4-hydroxy-3-methylbut-2-enyl diphosphate reductase (NADP), reversible, EC 1.17.1.2
   1-hydroxy-2-methyl-2-(E)-butenyl 4-diphosphate + H+ + NADPH <=> Dimethylallyl diphosphate + H2O + NADP+  (cytosol)
   Genes: ERR2221099.contigs.RAST.CDS.2780 or ERR2221099.contigs.RAST.CDS.2781

9. 1-hydroxy-2-methyl-2-(E)-butenyl 4-diphosphate reductase (ipdp), EC 1.17.1.2
   1-hydroxy-2-methyl-2-(E)-butenyl 4-diphosphate + H+ + NADH => H2O + Isopentenyl diphosphate + NAD+  (cytosol)
   Genes: ERR2221099.contigs.RAST.CDS.2781 or ERR2221099.contigs.RAST.CDS.2780

10. geranylgeranyltranstransferase, EC 2.5.1.81
   2-trans,6-trans,10-trans-geranylgeranyl diphosphate(3-) + Isopentenyl diphosphate => all-trans-Pentaprenyl diphosphate + Diphosphate  (cytosol)
   Genes: ERR2221099.contigs.RAST.CDS.3010

11. trans-pentaprenyltranstransferase, EC 2.5.1.90
   Isopentenyl diphosphate + all-trans-Pentaprenyl diphosphate => all-trans-Hexaprenyl diphosphate + Diphosphate  (cytosol)
   Genes: ERR2221099.contigs.RAST.CDS.3010

12. trans-hexaprenyltranstransferase, EC 2.5.1.30
   all-trans-Hexaprenyl diphosphate + Isopentenyl diphosphate => all-trans-Heptaprenyl diphosphate + Diphosphate  (cytosol)
   Genes: ERR2221099.contigs.RAST.CDS.3010 and unknown gene

13. all-trans-Heptaprenyltransferase, EC 2.5.1.90
   all-trans-Heptaprenyl diphosphate + Isopentenyl diphosphate => all-trans-Octaprenyl diphosphate + Diphosphate  (cytosol)

14. isopentenyl-diphosphateNAD(P)+ oxidoreductase, EC 1.17.1.2
   1-hydroxy-2-methyl-2-(E)-butenyl 4-diphosphate + H+ + NADPH => H2O + Isopentenyl diphosphate + NADP+  (cytosol)
   Genes: ERR2221099.contigs.RAST.CDS.2780 or ERR2221099.contigs.RAST.CDS.2781

Genes: ERR2221099.contigs.RAST.CDS.2228, ERR2221099.contigs.RAST.CDS.2780, ERR2221099.contigs.RAST.CDS.2781, ERR2221099.contigs.RAST.CDS.346, ERR2221099.contigs.RAST.CDS.3389, ERR2221099.contigs.RAST.CDS.3010, ERR2221099.contigs.RAST.CDS.851, ERR2221099.contigs.RAST.CDS.2609, ERR2221099.contigs.RAST.CDS.449